Target: D3ZBZ0
Organism: Rattus norvegicus (translated from human by orthology)
Identifier: D3ZBZ0

Regulation collected from pathway and interaction resources:
- Elf3 (ETS-related transcription factor Elf-3) induces transcription of D3ZBZ0 [ARACNe-GTEx, ExTRI, GEREDB, SIGNOR, TRRUST, DoRothEA confidence A; PMID 10773884, 9234700]
- Pou2f3 (POU domain, class 2, transcription factor 3) induces transcription of D3ZBZ0 [ExTRI, GOA, RegNetwork, TRED, TRRUST, DoRothEA confidence A; PMID 12624109, 8816448]
- A6HJ62 induces transcription of D3ZBZ0 [TFactS; PMID 16293640]
- Nkx3-1 represses transcription of D3ZBZ0 [GOA; PMID 19597465]
- Stat5b induces transcription of D3ZBZ0 [TFactS; PMID 16293640]
- Binding partners, no direction known: A0A0G2K514 [Lit-BM-17, SPIKE; PMID 18155796]; A0A8J8XNH3 [Lit-BM-17, SPIKE; PMID 18155796]; A6HDR3 [Lit-BM-17, SPIKE; PMID 18155796]; Abl1 [Lit-BM-17, SPIKE; PMID 18155796]; Crk [Lit-BM-17, SPIKE; PMID 18155796]; Dlg4 [Lit-BM-17, SPIKE; PMID 18155796]; Hck [Lit-BM-17, SPIKE; PMID 18155796]; Src [IntAct, Lit-BM-17, SPIKE; PMID 18155796]